Organism: Beta vulgaris subsp. vulgaris
Source: MapMan bin assignment (MapMan store resource 534)

Genes assigned to this bin (1):
- bv8_184880_ntjo

MapMan bin: Solute transport > carrier-mediated transport > IT superfamily > DASS family > di-/tricarboxylate transporter (TDT)
Identifier: 24.2.7.1.1
Parent bin: Solute transport > carrier-mediated transport > IT superfamily > DASS family
